# Nutrient uptake > nitrogen assimilation > nitrate uptake system > transcriptional repressor (NIGT)

Organism: Avicennia marina
Source: MapMan bin assignment (PLAZA 5.0)

Genes assigned to this bin (4):
MSTRG.7683, MSTRG.819, MSTRG.13507, MSTRG.2256

Identifier: 25.1.2.3
Parent bin: Nutrient uptake > nitrogen assimilation > nitrate uptake system
